Phosphatidylserine biosynthesis in Pogonomyrmex barbatus

Class: Phospholipid metabolism. Proteins placed by automatic annotation (unreviewed entries).

Member: L-serine-phosphatidylethanolamine phosphatidyltransferase (EC 2.7.8.29). Genes: LOC105424486 (A0A6I9WML7)
  a 1,2-diacyl-sn-glycero-3-phosphoethanolamine + L-serine = a 1,2-diacyl-sn-glycero-3-phospho-L-serine + ethanolamine [RHEA:27606]
